L-lysine biosynthesis via DAP pathway in Sphingomonas melonis TY

Class: Amino-acid biosynthesis. Proteins placed by automatic annotation (unreviewed entries).

Sub-pathway: (S)-tetrahydrodipicolinate from L-aspartate
Step 1 of 4: aspartate kinase (EC 2.7.2.4). Genes: AVM11_17230 (A0A175Y3W8)
  L-aspartate + ATP = 4-phospho-L-aspartate + ADP [RHEA:23776]
Step 2 of 4: aspartate-semialdehyde dehydrogenase (EC 1.2.1.11). Genes: asd (AVM11_09995, A0A175XZV1)
  L-aspartate 4-semialdehyde + phosphate + NADP(+) = 4-phospho-L-aspartate + NADPH + H(+) [RHEA:24284]
Step 3 of 4: 4-hydroxy-tetrahydrodipicolinate synthase (EC 4.3.3.7). Genes: dapA (AVM11_01635, A0A154NBL3)
  L-aspartate 4-semialdehyde + pyruvate = (2S,4S)-4-hydroxy-2,3,4,5-tetrahydrodipicolinate + H2O + H(+) [RHEA:34171]
Step 4 of 4: 4-hydroxy-tetrahydrodipicolinate reductase (EC 1.17.1.8). Genes: dapB (AVM11_18205, A0A175Y1L0)
  (S)-2,3,4,5-tetrahydrodipicolinate + NADP(+) + H2O = (2S,4S)-4-hydroxy-2,3,4,5-tetrahydrodipicolinate + NADPH + H(+) [RHEA:35331]
  (S)-2,3,4,5-tetrahydrodipicolinate + NAD(+) + H2O = (2S,4S)-4-hydroxy-2,3,4,5-tetrahydrodipicolinate + NADH + H(+) [RHEA:35323]

Sub-pathway: LL-2,6-diaminopimelate from (S)-tetrahydrodipicolinate (succinylase route)
Step 1 of 3: 2,3,4,5-tetrahydropyridine-2,6-dicarboxylate N-succinyltransferase (EC 2.3.1.117). Genes: dapD (AVM11_07910, A0A175Y1B1)
  (S)-2,3,4,5-tetrahydrodipicolinate + succinyl-CoA + H2O = (S)-2-succinylamino-6-oxoheptanedioate + CoA [RHEA:17325]
Step 3 of 3: succinyl-diaminopimelate desuccinylase (EC 3.5.1.18). Genes: dapE (AVM11_07090, A0A175Y289)
  N-succinyl-(2S,6S)-2,6-diaminopimelate + H2O = (2S,6S)-2,6-diaminopimelate + succinate [RHEA:22608]

Sub-pathway: DL-2,6-diaminopimelate from LL-2,6-diaminopimelate
Step 1 of 1: diaminopimelate epimerase (EC 5.1.1.7). Genes: dapF (AVM11_15195, A0A175Y6C8)
  (2S,6S)-2,6-diaminopimelate = meso-2,6-diaminopimelate [RHEA:15393]

Sub-pathway: L-lysine from DL-2,6-diaminopimelate
Step 1 of 1: diaminopimelate decarboxylase (EC 4.1.1.20). Genes: lysA (AVM11_01275, A0A154NCL1), lysA (AVM11_05330, A0A175Y4V2)
  meso-2,6-diaminopimelate + H(+) = L-lysine + CO2 [RHEA:15101]
